Pathway: D-Amino acid metabolism - Elizabethkingia bruuniana
KEGG pathway egm00470
Organism: Elizabethkingia bruuniana (Prokaryotes > Bacteria > Bacteroidota > Elizabethkingia)
Genes are placed on KEGG's reference pathway by orthology. The organism may not use every step.
Class: Metabolism > Metabolism of other amino acids

[Hydroxyproline degradation, trans-4-hydroxy-L-proline => 2-oxoglutarate (module M00948, partly present)]
(1) Hydroxyproline <=> cis-4-Hydroxy-D-proline (R03296, EC 5.1.1.8). Catalysed by 4-hydroxyproline epimerase: AYC65_07305.
(2) cis-4-Hydroxy-D-proline => 1-Pyrroline-4-hydroxy-2-carboxylate. Reaction R11428. No gene is listed for this step.
(3) 1-Pyrroline-4-hydroxy-2-carboxylate => 2,5-Dioxopentanoate. 1-Pyrroline-4-hydroxy-2-carboxylate + H2O <=> 2,5-Dioxopentanoate + Ammonia (R02280, EC 3.5.4.22). Catalysed by 1-pyrroline-4-hydroxy-2-carboxylate deaminase: AYC65_07295.
(4) 2,5-Dioxopentanoate => 2-Oxoglutarate. 2,5-Dioxopentanoate + NADP+ + H2O <=> 2-Oxoglutarate + NADPH + H+ (R00264, EC 1.2.1.26). Catalysed by 2,5-dioxopentanoate dehydrogenase: AYC65_07300.

[Further reactions]
L-Alanine <=> D-Alanine (R00401, EC 5.1.1.1). Catalysed by Alr-MurF fusion protein: AYC65_17435.
D-Alanine => D-Alanyl-D-alanine. ATP + 2 D-Alanine <=> ADP + Orthophosphate + D-Alanyl-D-alanine (R01150, EC 6.3.2.4). Catalysed by D-alanine-D-alanine ligase: AYC65_00285.
L-Aspartate <=> D-Aspartate (R00491, EC 5.1.1.13). Catalysed by aspartate racemase: AYC65_07185, AYC65_13750.
D-Glutamine => D-Glutamate. D-Glutamine + H2O <=> D-Glutamate + Ammonia (R01579, EC 3.5.1.2). Catalysed by glutaminase: AYC65_11885.
D-Glutamate => UDP-N-acetylmuramoyl-L-alanyl-D-glutamate. ATP + UDP-N-acetylmuramoyl-L-alanine + D-Glutamate <=> ADP + Orthophosphate + UDP-N-acetylmuramoyl-L-alanyl-D-glutamate (R02783, EC 6.3.2.9). Catalysed by UDP-N-acetylmuramoylalanine--D-glutamate ligase: AYC65_17015.
L-Glutamate <=> D-Glutamate (R00260, EC 5.1.1.3). Catalysed by glutamate racemase: AYC65_00310.
D-Phenylalanine => Phenylpyruvate. D-Phenylalanine + H2O + Quinone <=> Phenylpyruvate + Ammonia + Hydroquinone (R01374, EC 1.4.5.1). Catalysed by D-amino-acid dehydrogenase: AYC65_07310.
LL-2,6-Diaminoheptanedioate <=> meso-2,6-Diaminoheptanedioate (R02735, EC 5.1.1.7). Catalysed by diaminopimelate epimerase: AYC65_04800.
meso-2,6-Diaminoheptanedioate => L-Lysine. meso-2,6-Diaminoheptanedioate <=> L-Lysine + CO2 (R00451, EC 4.1.1.20). Catalysed by diaminopimelate decarboxylase: AYC65_16860.
